Pathway: Sphingolipid metabolism - Burkholderia mallei NCTC 10247
KEGG pathway bmaz00600
Organism: Burkholderia mallei NCTC 10247 (Prokaryotes > Bacteria > Betaproteobacteria > Burkholderia)
Derived from the reference map by orthology, which does not show that the pathway is active here.
Class: Metabolism > Lipid metabolism

## Reactions
N-Acylsphingosine => Glucosylceramide. UDP-glucose + N-Acylsphingosine <=> UDP + Glucosylceramide (R01497, EC 2.4.1.80). Catalysed by ceramide glucosyltransferase: BM44_1444, BM44_46.
Gangliotriaosylceramide-II3 sulfate => Lactosylceramide sulfate. Gangliotriaosylceramide-II3 sulfate + H2O <=> Lactosylceramide sulfate + N-Acetyl-D-galactosamine (R12963, EC 3.2.1.52). Catalysed by hexosaminidase: chb (BM44_468).
Globoside => alpha-D-Galactosyl-(1->4)-beta-D-galactosyl-(1->4)-beta-D-glucosyl-(1<->1)-ceramide. alpha-D-Galactosyl-(1->4)-beta-D-galactosyl-(1->4)-beta-D-glucosyl-(1<->1)-ceramide + N-Acetyl-D-galactosamine <=> Globoside + H2O (R04184, EC 3.2.1.52). Catalysed by hexosaminidase: chb.
N-Acetyl-D-galactosaminyl-(N-acetylneuraminyl)-D-galactosyl-D-glucosylceramide => GM3. N-Acetyl-D-galactosaminyl-(N-acetylneuraminyl)-D-galactosyl-D-glucosylceramide + H2O <=> GM3 + N-Acetyl-D-galactosamine (R04586, EC 3.2.1.52). Catalysed by hexosaminidase: chb.
GA2 => Lactosylceramide. GA2 + H2O <=> Lactosylceramide + N-Acetyl-D-galactosamine (R03492, EC 3.2.1.52). Catalysed by hexosaminidase: chb.

## Compounds on the reference map, across all species
L-Serine; Palmitoyl-CoA; N-Acylsphingosine; Sphingosine; Ethanolamine phosphate; Sphingomyelin; Sphinganine; Sphinganine 1-phosphate; Glucosylceramide; Lactosylceramide; Psychosine; Galactosylceramide; 3-Dehydrosphinganine; Ceramide 1-phosphate; D-Glucosylsphingosine; Globoside; Lactosylceramide sulfate; Sphingosyl-phosphocholine; GM3; alpha-D-Galactosyl-(1->4)-beta-D-galactosyl-(1->4)-beta-D-glucosyl-(1<->1)-ceramide; N-Acetyl-D-galactosaminyl-(N-acetylneuraminyl)-D-galactosyl-D-glucosylceramide; D-Galactosyl-N-acetyl-D-galactosaminyl-(N-acetylneuraminyl)-D-galactosyl-D-glucosylceramide; Ceramide 2-aminoethylphosphonate; Ceramide phosphoethanolamine; Sphingosine 1-phosphate; Sulfatide; Digalactosylceramide; Digalactosylceramide sulfate; GM4; GA2; GA1; Dihydroceramide; Phytosphingosine; Phytoceramide; Gangliotriaosylceramide-II3 sulfate

## Related pathways
Glycine, serine and threonine metabolism
